XMP biosynthesis via salvage pathway in Enterococcus aquimarinus

Class: Purine metabolism. Proteins placed by automatic annotation (unreviewed entries).

Sub-pathway: XMP from xanthine
Step 1 of 1: xanthine phosphoribosyltransferase (EC 2.4.2.22). Genes: xpt (RU93_GL000456, A0A1L8QRD8)
  XMP + diphosphate = xanthine + 5-phospho-alpha-D-ribose 1-diphosphate [RHEA:10800]
